Organism: Rasamsonia emersonii CBS 393.64. Proteins placed by automatic annotation (unreviewed entries).

Sub-pathway: protein N(6)-(lipoyl)lysine from octanoyl-[acyl-carrier-protein]
Step 1 of 2: lipoyl(octanoyl) transferase (EC 2.3.1.181). Genes: T310_9291 (A0A0F4YFZ9)
  octanoyl-[ACP] + L-lysyl-[protein] = N(6)-octanoyl-L-lysyl-[protein] + holo-[ACP] + H(+) [RHEA:17665]
Step 2 of 2: lipoyl synthase (EC 2.8.1.8). Genes: T310_9273 (A0A0F4YGM0)
  [[Fe-S] cluster scaffold protein carrying a second [4Fe-4S](2+) cluster] + N(6)-octanoyl-L-lysyl-[protein] + 2 oxidized [2Fe-2S]-[ferredoxin] + 2 S-adenosyl-L-methionine + 4 H(+) = [[Fe-S] cluster scaffold protein] + N(6)-[(R)-dihydrolipoyl]-L-lysyl-[protein] + 4 Fe(3+) + 2 hydrogen sulfide + 2 5'-deoxyadenosine + 2 L-methionine + 2 reduced [2Fe-2S]-[ferredoxin] [RHEA:16585]

Pathway: protein lipoylation via endogenous pathway (protein modification) in Rasamsonia emersonii CBS 393.64.
